L-methionine biosynthesis via de novo pathway in Roseiflexus castenholzii DSM 13941

Class: Amino-acid biosynthesis. Proteins placed by automatic annotation (unreviewed entries).

Sub-pathway: L-homoserine from L-aspartate
Step 1 of 3: aspartate kinase (EC 2.7.2.4). Genes: Rcas_3005 (A7NNC9), Rcas_3187 (A7NNU7)
  L-aspartate + ATP = 4-phospho-L-aspartate + ADP [RHEA:23776]
Step 3 of 3: homoserine dehydrogenase (EC 1.1.1.3). Genes: Rcas_1559 (A7NJI2), Rcas_2086 (A7NL02)
  L-homoserine + NADP(+) = L-aspartate 4-semialdehyde + NADPH + H(+) [RHEA:15761]

Sub-pathway: L-methionine from L-homocysteine (MetH route)
Step 1 of 1: methionine synthase (EC 2.1.1.13). Genes: Rcas_3878 (A7NQR8)
  (6S)-5-methyl-5,6,7,8-tetrahydrofolate + L-homocysteine = (6S)-5,6,7,8-tetrahydrofolate + L-methionine [RHEA:11172]

Sub-pathway: O-acetyl-L-homoserine from L-homoserine
Step 1 of 1: homoserine O-acetyltransferase (EC 2.3.1.31). Genes: metXA (Rcas_2039, A7NKV7)
  L-homoserine + acetyl-CoA = O-acetyl-L-homoserine + CoA [RHEA:13701]
